Organism: Punica granatum
Source: MapMan bin assignment (PLAZA 5.0)

Genes assigned to this bin (1):
- PGR031G1280

MapMan bin: Vesicle trafficking > post-Golgi trafficking > vesicle tethering > GARP/EARP complexes > component VPS52/POK
Identifier: 22.3.4.8.2
Parent bin: Vesicle trafficking > post-Golgi trafficking > vesicle tethering > GARP/EARP complexes
